Riboflavin metabolism in Salegentibacter holothuriorum DSM 23405
Subsystem of EMBL GEMs Salegentibacter holothuriorum DSM 23405, a genome-scale metabolic model of Salegentibacter holothuriorum DSM 23405. It holds 3 reactions and 3 genes.
The model file names no subsystems; reactions are grouped by the subsystem or pathway that their identifiers have in BiGG, VMH, KEGG or MetaCyc, so a group may be only a fragment of its pathway.

1. ACP1 FMN, EC 3.1.3.2
   FMN + H2O => Phosphate + Riboflavin  (cytosol)
   Genes: WP_079719713.1

2. GTP cyclohydrolase II
   GTP + 3 H2O => Formate + 2 H+ + Diphosphate + 2 5 Diamino 6 hydroxy 4 5 phosphoribosylamino pyrimidine  (cytosol)
   Genes: WP_079722128.1

3. Diaminohydroxyphosphoribosylaminopyrimidine deaminase
   H+ + H2O + 2 5 Diamino 6 hydroxy 4 5 phosphoribosylamino pyrimidine => 5-Amino-6-(5'-phosphoribosylamino)uracil + Ammonium  (cytosol)
   Genes: WP_079719625.1